Organism: Pseudoduganella rivuli. Proteins placed by automatic annotation (unreviewed entries).

Sub-pathway: sn-glycerol 3-phosphate from glycerol
Step 1 of 1: glycerol kinase (EC 2.7.1.30). Genes: glpK (GJ700_31040, A0A7X2IU96), glpK (GJ700_15245, A0A7X2LS22)
  glycerol + ATP = sn-glycerol 3-phosphate + ADP + H(+) [RHEA:21644]

Pathway: glycerol degradation via glycerol kinase pathway (polyol metabolism) in Pseudoduganella rivuli.
